Purine nucleoside salvage in Rhodanobacter lindaniclasticus

Class: Purine metabolism. Proteins placed by automatic annotation (unreviewed entries).

Member: S-methyl-5'-thioinosine phosphorylase (EC 2.4.2.44). Genes: B1991_12605 (A0A4S3KDR8)
  S-methyl-5'-thioinosine + phosphate = 5-(methylsulfanyl)-alpha-D-ribose 1-phosphate + hypoxanthine [RHEA:30643]
